Organism: Pulveribacter suum. Proteins placed by automatic annotation (unreviewed entries).

Other members. Genes: acpP (C7H73_05840, A0A2P1NJN3)

Pathway: KDO(2)-lipid A biosynthesis (glycolipid biosynthesis) in Pulveribacter suum.
